MapMan bin: Solute transport > carrier-mediated transport > MFS superfamily > phosphate transporter (PHT1)
Species: Setaria italica
Database: MapMan bin assignment (PLAZA 5.0)
Identifier: 24.2.2.6
Parent bin: Solute transport > carrier-mediated transport > MFS superfamily

Genes assigned to this bin (14):
Seita.7G032900, Seita.6G253400, Seita.2G112600, Seita.5G250400, Seita.6G012100, Seita.9G548500, Seita.4G140700, Seita.9G538600, Seita.9G238400, Seita.4G276500, Seita.7G033100, Seita.9G238300, Seita.9G538500, Seita.7G033300
